A KEGG organism pathway
Organism: Kibdelosporangium phytohabitans (Prokaryotes > Bacteria > Actinomycetota > Kibdelosporangium)
Genes are placed on KEGG's reference pathway by orthology. The organism may not use every step.

Reaction sequence 1:
1. alpha-D-Glucose => alpha-D-Glucose 6-phosphate. ATP + alpha-D-Glucose <=> ADP + alpha-D-Glucose 6-phosphate (R01786, EC 2.7.1.2). Catalysed by glucokinase: AOZ06_02150, AOZ06_13610, AOZ06_27585, AOZ06_52465. Alternatively: Polyphosphate + alpha-D-Glucose <=> Polyphosphate + alpha-D-Glucose 6-phosphate (R02189, EC 2.7.1.63). Catalysed by polyphosphate glucokinase: AOZ06_14615.
2. alpha-D-Glucose 6-phosphate <=> D-Fructose 6-phosphate (R13199, EC 5.3.1.9). Catalysed by glucose-6-phosphate isomerase: AOZ06_36310.
3. D-Fructose 6-phosphate => D-Fructose 1,6-bisphosphate. ATP + D-Fructose 6-phosphate <=> ADP + D-Fructose 1,6-bisphosphate (R00756, EC 2.7.1.11). Catalysed by ATP-dependent phosphofructokinase / diphosphate-dependent phosphofructokinase: AOZ06_13660.
4. D-Fructose 1,6-bisphosphate <=> Glycerone phosphate + D-Glyceraldehyde 3-phosphate (R01068, EC 4.1.2.13). Catalysed by fructose-bisphosphate aldolase, class II: AOZ06_27595, AOZ06_51940.
5. Glycerone phosphate <=> D-Glyceraldehyde 3-phosphate. D-Glyceraldehyde 3-phosphate <=> Glycerone phosphate (R01015, EC 5.3.1.1). Catalysed by triosephosphate isomerase (TIM): AOZ06_36435.
6. D-Glyceraldehyde 3-phosphate <=> 3-Phospho-D-glyceroyl phosphate. D-Glyceraldehyde 3-phosphate + Orthophosphate + NAD+ <=> 3-Phospho-D-glyceroyl phosphate + NADH + H+ (R01061, EC 1.2.1.12). Catalysed by glyceraldehyde 3-phosphate dehydrogenase (phosphorylating): AOZ06_36445.
7. 3-Phospho-D-glyceroyl phosphate <=> 3-Phospho-D-glycerate. ATP + 3-Phospho-D-glycerate <=> ADP + 3-Phospho-D-glyceroyl phosphate (R01512, EC 2.7.2.3). Catalysed by phosphoglycerate kinase: pgk (AOZ06_36440).
8. 3-Phospho-D-glycerate <=> 2-Phospho-D-glycerate. 2-Phospho-D-glycerate <=> 3-Phospho-D-glycerate (R01518, EC 5.4.2.11). Catalysed by 2,3-bisphosphoglycerate-dependent phosphoglycerate mutase: AOZ06_50595; 2,3-bisphosphoglycerate-dependent phosphoglycerate mutase: AOZ06_09565, AOZ06_27725.
9. 2-Phospho-D-glycerate <=> Phosphoenolpyruvate. 2-Phospho-D-glycerate <=> Phosphoenolpyruvate + H2O (R00658, EC 4.2.1.11). Catalysed by enolase 1/2/3: eno (AOZ06_05965), eno (AOZ06_26030).
10. Phosphoenolpyruvate => Pyruvate. ATP + Pyruvate <=> ADP + Phosphoenolpyruvate (R00200, EC 2.7.1.40). Catalysed by pyruvate kinase: AOZ06_43225.

Reaction sequence 2:
1. Oxaloacetate => Phosphoenolpyruvate. GTP + Oxaloacetate <=> GDP + Phosphoenolpyruvate + CO2 (R00431, EC 4.1.1.32). Catalysed by phosphoenolpyruvate carboxykinase (GTP): AOZ06_52500. Alternatively: ITP + Oxaloacetate <=> IDP + Phosphoenolpyruvate + CO2 (R00726, EC 4.1.1.32). Catalysed by phosphoenolpyruvate carboxykinase (GTP): AOZ06_52500.
2. Phosphoenolpyruvate <=> 2-Phospho-D-glycerate. Reaction R00658 (eno), as in step 9 of reaction sequence 1.
3. 2-Phospho-D-glycerate <=> 3-Phospho-D-glycerate. Reaction R01518 (AOZ06_50595, AOZ06_09565, AOZ06_27725), as in step 8 of reaction sequence 1.
4. 3-Phospho-D-glycerate <=> 3-Phospho-D-glyceroyl phosphate. Reaction R01512 (pgk), as in step 7 of reaction sequence 1.
5. 3-Phospho-D-glyceroyl phosphate <=> D-Glyceraldehyde 3-phosphate. Reaction R01061 (AOZ06_36445), as in step 6 of reaction sequence 1.
6. D-Glyceraldehyde 3-phosphate <=> Glycerone phosphate. Reaction R01015 (AOZ06_36435), as in step 5 of reaction sequence 1.
7. Glycerone phosphate + D-Glyceraldehyde 3-phosphate <=> D-Fructose 1,6-bisphosphate. Reaction R01068 (AOZ06_27595, AOZ06_51940), as in step 4 of reaction sequence 1.
8. D-Fructose 1,6-bisphosphate => D-Fructose 6-phosphate. D-Fructose 1,6-bisphosphate + H2O <=> D-Fructose 6-phosphate + Orthophosphate (R00762, EC 3.1.3.11). Catalysed by fructose-1,6-bisphosphatase II: AOZ06_06425.

Reaction sequence 3:
1. Pyruvate + Thiamin diphosphate => 2-(alpha-Hydroxyethyl)thiamine diphosphate. Pyruvate + Thiamin diphosphate <=> 2-(alpha-Hydroxyethyl)thiamine diphosphate + CO2 (R00014, EC 1.2.4.1). Catalysed by pyruvate dehydrogenase E1 component: AOZ06_13215.
2. 2-(alpha-Hydroxyethyl)thiamine diphosphate + Enzyme N6-(lipoyl)lysine <=> [Dihydrolipoyllysine-residue acetyltransferase] S-acetyldihydrolipoyllysine + Thiamin diphosphate (R03270, EC 1.2.4.1). Catalysed by pyruvate dehydrogenase E1 component: AOZ06_13215.
3. [Dihydrolipoyllysine-residue acetyltransferase] S-acetyldihydrolipoyllysine <=> Acetyl-CoA + Enzyme N6-(dihydrolipoyl)lysine. Acetyl-CoA + Enzyme N6-(dihydrolipoyl)lysine <=> CoA + [Dihydrolipoyllysine-residue acetyltransferase] S-acetyldihydrolipoyllysine (R02569, EC 2.3.1.12). Catalysed by pyruvate dehydrogenase E2 component (dihydrolipoyllysine-residue acetyltransferase): AOZ06_13365.
* Alternative to steps 1-3: Pyruvate => Acetyl-CoA. Pyruvate + CoA + NAD+ <=> Acetyl-CoA + CO2 + NADH + H+ (R00209, EC 1.2.1.104). Catalysed by pyruvate dehydrogenase E1 component: AOZ06_13215; dihydrolipoyl dehydrogenase: AOZ06_09525, AOZ06_13360; pyruvate dehydrogenase E2 component (dihydrolipoyllysine-residue acetyltransferase): AOZ06_13365. Alternatively: 2 Reduced ferredoxin + Acetyl-CoA + CO2 + 2 H+ <=> 2 Oxidized ferredoxin + Pyruvate + CoA (R01196, EC 1.2.7.11). Catalysed by 2-oxoglutarate/2-oxoacid ferredoxin oxidoreductase subunit alpha: AOZ06_50175; 2-oxoglutarate/2-oxoacid ferredoxin oxidoreductase subunit beta: AOZ06_50180.
4. Enzyme N6-(dihydrolipoyl)lysine <=> Enzyme N6-(lipoyl)lysine. Enzyme N6-(dihydrolipoyl)lysine + NAD+ <=> Enzyme N6-(lipoyl)lysine + NADH + H+ (R07618, EC 1.8.1.4). Catalysed by dihydrolipoyl dehydrogenase: AOZ06_09525, AOZ06_13360.

Further reactions:
* alpha-D-Glucose <=> beta-D-Glucose (R01602, EC 5.1.3.3). Catalysed by aldose 1-epimerase: AOZ06_03355.
* beta-D-Glucose => beta-D-Glucose 6-phosphate. ATP + beta-D-Glucose <=> ADP + beta-D-Glucose 6-phosphate (R01600, EC 2.7.1.2). Catalysed by glucokinase: AOZ06_02150, AOZ06_13610, AOZ06_27585, AOZ06_52465.
* beta-D-Glucose => beta-D-Glucose 6-phosphate. Polyphosphate + beta-D-Glucose <=> Polyphosphate + beta-D-Glucose 6-phosphate (R02187, EC 2.7.1.63). Catalysed by polyphosphate glucokinase: AOZ06_14615.
* alpha-D-Glucose 6-phosphate <=> beta-D-Glucose 6-phosphate (R02739, EC 5.3.1.9). Catalysed by glucose-6-phosphate isomerase: AOZ06_36310.
* alpha-D-Glucose 6-phosphate <=> beta-D-Fructose 6-phosphate (R02740, EC 5.3.1.9). Catalysed by glucose-6-phosphate isomerase: AOZ06_36310.
* D-Fructose 6-phosphate <=> D-Fructose 1,6-bisphosphate. Diphosphate + D-Fructose 6-phosphate <=> Orthophosphate + D-Fructose 1,6-bisphosphate (R00764, EC 2.7.1.90). Catalysed by ATP-dependent phosphofructokinase / diphosphate-dependent phosphofructokinase: AOZ06_13660.
* Pyruvate <=> Phosphoenolpyruvate. ATP + Pyruvate + H2O <=> AMP + Phosphoenolpyruvate + Orthophosphate (R00199, EC 2.7.9.2). Catalysed by pyruvate, water dikinase: AOZ06_17630.
* Acetate => Acetyl-CoA. ATP + Acetate + CoA <=> AMP + Diphosphate + Acetyl-CoA (R00235, EC 6.2.1.1). Catalysed by acetyl-CoA synthetase: AOZ06_01775, AOZ06_24355, AOZ06_32930.
* Acetaldehyde <=> Acetate. Acetaldehyde + NAD+ + H2O <=> Acetate + NADH + H+ (R00710, EC 1.2.1.3). Catalysed by aldehyde dehydrogenase (NAD+): AOZ06_11325, AOZ06_48655.
* Acetaldehyde <=> Acetate. Acetaldehyde + NADP+ + H2O <=> Acetate + NADPH + H+ (R00711, EC 1.2.1.-). Catalysed by aldehyde dehydrogenase: AOZ06_05690.
* Ethanol <=> Acetaldehyde. Ethanol + NAD+ <=> Acetaldehyde + NADH + H+ (R00754, EC 1.1.1.1). Catalysed by S-(hydroxymethyl)glutathione dehydrogenase / alcohol dehydrogenase: AOZ06_30240, AOZ06_47525; alcohol dehydrogenase, propanol-preferring: AOZ06_27200.
* D-Glucose => alpha-D-Glucose 6-phosphate. Protein N(pi)-phospho-L-histidine + D-Glucose <=> Protein histidine + alpha-D-Glucose 6-phosphate (R02738, EC 2.7.1.199). Catalysed by sugar PTS system EIIA component: AOZ06_36805.
* Salicin => Salicin 6-phosphate. Protein N(pi)-phospho-L-histidine + Salicin <=> Protein histidine + Salicin 6-phosphate (R04394, EC 2.7.1.-). Catalysed by sugar PTS system EIIA component: AOZ06_36805.
* Salicin 6-phosphate => beta-D-Glucose 6-phosphate. Salicin 6-phosphate + H2O <=> Salicyl alcohol + beta-D-Glucose 6-phosphate (R05134, EC 3.2.1.86). Catalysed by 6-phospho-beta-glucosidase: AOZ06_20240, AOZ06_45630.
* Arbutin => Arbutin 6-phosphate. Protein N(pi)-phospho-L-histidine + Arbutin <=> Protein histidine + Arbutin 6-phosphate (R05132, EC 2.7.1.-). Catalysed by sugar PTS system EIIA component: AOZ06_36805.
* Arbutin 6-phosphate => beta-D-Glucose 6-phosphate. Arbutin 6-phosphate + H2O <=> Hydroquinone + beta-D-Glucose 6-phosphate (R05133, EC 3.2.1.86). Catalysed by 6-phospho-beta-glucosidase: AOZ06_20240, AOZ06_45630.
* Ethanol <=> Acetaldehyde. Ethanol + 2 Ferricytochrome c <=> 2 Ferrocytochrome c + Acetaldehyde + 2 H+ (R05198, EC 1.1.2.8). Catalysed by alcohol dehydrogenase (cytochrome c): AOZ06_30965.

Name of this pathway: Glycolysis / Gluconeogenesis - Kibdelosporangium phytohabitans
KEGG pathway kphy00010
Class: Metabolism > Carbohydrate metabolism

Glycolysis is the process of converting glucose into pyruvate and generating small amounts of ATP (energy) and NADH (reducing power). It is a central pathway that produces important precursor metabolites: six-carbon compounds of glucose-6P and fructose-6P and three-carbon compounds of glycerone-P, glyceraldehyde-3P, glycerate-3P, phosphoenolpyruvate, and pyruvate. Acetyl-CoA, another important precursor metabolite, is produced by oxidative decarboxylation of pyruvate. When the enzyme genes of this pathway are examined in completely sequenced genomes, the reaction steps of three-carbon compounds from glycerone-P to pyruvate form a conserved core module, which is found in almost all organisms and which sometimes contains operon structures in bacterial genomes. Gluconeogenesis is a synthesis pathway of glucose from noncarbohydrate precursors. It is essentially a reversal of glycolysis with minor variations of alternative paths.

Modules complete in this genome:
* Glycolysis, core module involving three-carbon compounds (M00002)
* Gluconeogenesis, oxaloacetate => fructose-6P (M00003)
* Glycolysis (Embden-Meyerhof pathway), glucose => pyruvate (M00001)
* Pyruvate oxidation, pyruvate => acetyl-CoA (M00307)
